Organism: Levilactobacillus suantsaii. Proteins placed by automatic annotation (unreviewed entries).

Sub-pathway: GMP from XMP (L-Gln route)
Step 1 of 1: GMP synthase (glutamine-hydrolyzing) (EC 6.3.5.2). Genes: guaA (DXH47_08850, A0A4Q0VHF5)
  XMP + L-glutamine + ATP + H2O = GMP + L-glutamate + AMP + diphosphate + 2 H(+) [RHEA:11680]

Pathway: GMP biosynthesis (purine metabolism) in Levilactobacillus suantsaii.
